Biosynthesis of various plant secondary metabolites - Marinobacterium aestuarii
KEGG pathway mars00999
Organism: Marinobacterium aestuarii (Prokaryotes > Bacteria > other Gammaproteobacteria > Marinobacterium)
The steps and any description are KEGG's general ones. This genome's genes are matched to them by orthology.
Class: Metabolism > Biosynthesis of other secondary metabolites

Reactions:
* L-Methionine => S-Adenosyl-L-methionine. Orthophosphate + Diphosphate + S-Adenosyl-L-methionine <=> ATP + L-Methionine + H2O (R00177, EC 2.5.1.6). Catalysed by S-adenosylmethionine synthetase: A8C75_01505.
* 3-Dehydroshikimate => 3,5-Dehydroshikimate. 3-Dehydroshikimate + NADP+ <=> 3,5-Dehydroshikimate + NADPH + H+ (R12885, EC 1.1.1.25). Catalysed by shikimate dehydrogenase: A8C75_00135, A8C75_03235.
